L-fucose degradation in Gracilibacillus salitolerans

Class: Carbohydrate degradation. Proteins placed by automatic annotation (unreviewed entries).

Sub-pathway: L-lactaldehyde and glycerone phosphate from L-fucose
Step 1 of 3: L-fucose isomerase (EC 5.3.1.25). Genes: fucI (GI584_22475, A0A5Q2TSL7)
  L-fucose = L-fuculose [RHEA:17233]
